Urea cycle in Gracilinema caldarium DSM 7334

Class: Nitrogen metabolism. Proteins placed by automatic annotation (unreviewed entries).

Sub-pathway: L-ornithine and urea from L-arginine
Step 1 of 1: arginase (EC 3.5.3.1). Genes: Spica_0893 (F8F1J4)
  L-arginine + H2O = urea + L-ornithine [RHEA:20569]
